Organism: Sorghum bicolor
Source: MapMan bin assignment (PLAZA 5.0)

Invertase activities (19):
- LOC8086319 (neutral/alkaline invertase 1, mitochondrial)
- LOC8061047 (cytosolic invertase 1)
- LOC8085173 (sucrose:sucrose 1-fructosyltransferase)
- LOC110434887 (beta-fructofuranosidase, cell wall isozyme)
- LOC8155357 (beta-fructofuranosidase, insoluble isoenzyme 2)
- LOC8077427 (beta-fructofuranosidase, insoluble isoenzyme 4)
- LOC8155693 (beta-fructofuranosidase, insoluble isoenzyme 3)
- LOC8082559 (beta-fructofuranosidase, insoluble isoenzyme 7)
- LOC8059936 (beta-fructofuranosidase, insoluble isoenzyme 3)
- LOC8073667 (probable alkaline/neutral invertase F)
- LOC8058343 (beta-fructofuranosidase 1)
- LOC8082558 (beta-fructofuranosidase, insoluble isoenzyme 5)
- LOC8082557 (beta-fructofuranosidase, insoluble isoenzyme 6)
- LOC8071756 (cytosolic invertase 1)
- LOC8083711 (neutral/alkaline invertase 1, mitochondrial)
- LOC8155383 (beta-fructofuranosidase, insoluble isoenzyme 2)
- LOC8058635 (neutral/alkaline invertase 3, chloroplastic)
- LOC8155667 (beta-fructofuranosidase, insoluble isoenzyme 2)
- LOC8055070 (probable alkaline/neutral invertase F)

Synthase (5):
LOC8056263 LOC8077078 LOC110431014 LOC110431016 LOC8082319

Hexokinase (7):
LOC8055699, LOC8062170, LOC8068947, LOC8069810, LOC8076818, LOC8081321, LOC8084358

Fructose kinase (3):
LOC110436959, LOC8056099, LOC8065536

MapMan bin: Carbohydrate metabolism > sucrose metabolism > degradation
Identifier: 3.1.4
Parent bin: Carbohydrate metabolism > sucrose metabolism
Child terms with annotated genes: Carbohydrate metabolism > sucrose metabolism > degradation > invertase activities (19); Carbohydrate metabolism > sucrose metabolism > degradation > sucrose synthase (5); Carbohydrate metabolism > sucrose metabolism > degradation > hexokinase (7); Carbohydrate metabolism > sucrose metabolism > degradation > fructose kinase (3)
